MapMan bin: Protein homeostasis > protein quality control > ribosome-associated chaperone activities > co-chaperone (Jjj1)
Species: Zostera marina
Database: MapMan bin assignment (PLAZA 5.0)
Identifier: 19.1.2.2
Parent bin: Protein homeostasis > protein quality control > ribosome-associated chaperone activities

Genes assigned to this bin (1):
- Zosma04g02590
